# Acarbose and validamycin biosynthesis - Nocardia yunnanensis
KEGG pathway nyu00525
Organism: Nocardia yunnanensis (Prokaryotes > Bacteria > Actinomycetota > Nocardia)
The steps and any description are KEGG's general ones. This genome's genes are matched to them by orthology.
Class: Metabolism > Biosynthesis of other secondary metabolites

Reactions
  D-Glucose 1-phosphate => dTDP-glucose. dTTP + D-Glucose 1-phosphate <=> Diphosphate + dTDP-glucose (R02328, EC 2.7.7.24). Catalysed by glucose-1-phosphate thymidylyltransferase: rfbA (D7D52_25005).
  dTDP-glucose => dTDP-4-oxo-6-deoxy-D-glucose. dTDP-glucose <=> dTDP-4-oxo-6-deoxy-D-glucose + H2O (R06513, EC 4.2.1.46). Catalysed by dTDP-glucose 4,6-dehydratase: rfbB (D7D52_24990).

Compounds on the reference map, across all species
D-Glucose 1-phosphate; dTDP-glucose; dTDP-4-amino-4,6-dideoxy-D-glucose; Acarbose; dTDP-4-oxo-6-deoxy-D-glucose; Validamycin A; 2-epi-5-epi-Valiolone; 2-epi-5-epi-Valiolone 7-phosphate; 5-epi-Valiolone 7-phosphate; 5-epi-Valiolone; 2-Keto-5-epi-valiolone; Valienone; Valienone 7-phosphate; Salbostatin; Cetoniacytone A; Validoxylamine A; alpha-D-Sedoheptulopyranose 7-phosphate; Acarbose 7IV-phosphate; 5-epi-Valiolol 7-phosphate; 1-epi-Valienol 7-phosphate; 1,7-Diphospho-1-epi-valienol; NDP-1-epi-valienol 7-phosphate; dTDP-acarviose-7-phosphate; 1-epi-Valienol 1-phosphate; NDP-1-epi-valienol; Salbostatin 6'-phosphate; Validamine 7-phosphate; Validone 7-phosphate; Validoxylamine A 7'-phosphate; 2-Amino-5-epi-valiolone; 2-Aminovalienone; Cetoniacytone B; Validamycin B; Valienol 1-phosphate; GDP-valienol; Valienol 7-phosphate

Related pathways
  Pentose phosphate pathway; Amino sugar and nucleotide sugar metabolism
